754.3 (emmamglass/Bacterial_Pathogens_GENRE_Database): Galactose metabolism
Organism: Pasteurella dagmatis
11 reactions and 10 genes.
The model file names no subsystems; reactions are grouped by the subsystem or pathway that their identifiers have in BiGG, VMH, KEGG or MetaCyc, so a group may be only a fragment of its pathway.
Gene identifiers with a prefix, such as kpj:N559_3834, appear to be sequence matches in KEGG and can belong to other species.

- Stachyose + H2O ⇌ Manninotriose + D-Fructose in the cytosol. Stachyose Fructohydrolase (EC 3.2.1.26), encoded by kpj:N559_3834 or pdag:4362423_01999.
- H2O + Sucrose ⇌ D-Fructose + ALPHA-D-GLUCOSE in the cytosol. Sucrose Alpha-Glucohydrolase (EC 3.2.1.10, 3.2.1.20, 3.2.1.26), encoded by kpj:N559_3834 or pdag:4362423_01999.
- Melitose + H2O ⇌ Melibiose + D-Fructose in the cytosol. Raffinose Fructohydrolase (EC 3.2.1.26), encoded by kpj:N559_3834 or pdag:4362423_01999.
- Galactose + ATP ⇌ D-Galactose 1-phosphate + ADP + H+ in the cytosol. ATP:D-galactose 1-phosphotransferase (EC 2.7.1.6), encoded by pdag:4362423_01215.
- UDP-glucose + D-Galactose 1-phosphate ⇌ UDP-galactose + Glucose-1-phosphate in the cytosol. UDPglucose:alpha-D-galactose-1-phosphate uridylyltransferase (EC 2.7.7.12), encoded by pdag:4362423_01216.
- UDP-glucose ⇌ UDP-galactose in the cytosol. 4-epimerase (EC 5.1.3.2), encoded by dfd:Desfe_0535 or srd:SD10_20540 or pdag:4362423_00894.
- H2O → beta D-Galactose in the cytosol. Galactan Galactohydrolase (EC 3.2.1.145, 3.2.1.23), encoded by pdi:BDI_1518 or arh:AHiyo8_44430.
- D-Tagatose 6-phosphate + CTP ⇌ D-Tagatose 1,6-biphosphate + H+ + CDP in the cytosol. CTP:D-Tagatose 6-phosphate 1-phosphotransferase (EC 2.7.1.11), encoded by pdag:4362423_00363.
- ITP + D-Tagatose 6-phosphate ⇌ H+ + IDP + D-Tagatose 1,6-biphosphate in the cytosol. ITP:D-Tagatose 6-phosphate 1-phosphotransferase (EC 2.7.1.11), encoded by pdag:4362423_00363.
- UTP + D-Tagatose 6-phosphate ⇌ UDP + H+ + D-Tagatose 1,6-biphosphate in the cytosol. UTP:D-Tagatose 6-phosphate 1-phosphotransferase (EC 2.7.1.11), encoded by pdag:4362423_00363.
- ATP + D-Tagatose 6-phosphate ⇌ ADP + H+ + D-Tagatose 1,6-biphosphate in the cytosol. ATP:D-tagatose-6-phosphate 1-phosphotransferase (EC 2.7.1.11, 2.7.1.144, 2.7.1.56), encoded by pdag:4362423_00363.